Propanoate metabolism in Bacteroides fluxus YIT 12057
Subsystem of AGORA2 Bacteroides fluxus YIT 12057, a genome-scale metabolic model of Bacteroides fluxus YIT 12057, version 2.01. It holds 10 reactions and 16 genes.

reaction | equation | compartment | EC | gene rule | PMID
AACOAT: Acetoacetyl Coenzyme A:Acetate Coa-Transferase | Acetoacetate + ATP + CoA → Acetoacetyl-CoA + AMP + Diphosphate | cytosol | 6.2.1.16 | (g.3281.peg.1139 or g.3281.peg.2201 or g.3281.peg.2913 or g.3281.peg.3205 or g.3281.peg.171 or g.3281.peg.2379) and unknown gene | -
MICITDr: 2-Methylisocitrate Dehydratase | (Z)-but-2-ene-1,2,3-tricarboxylate + H2O ⇌ (2S,3R)-3-hydroxybutane-1,2,3-tricarboxylate | cytosol | 4.2.1.99 | g.3281.peg.3146 or g.3281.peg.2771 | -
MMM2r: Methylmalonyl-CoA mutase | Succinyl-CoA ⇌ (R)-methylmalonyl-CoA(5-) | cytosol | 5.4.99.2 | g.3281.peg.1734 or g.3281.peg.1811 | -
MME: methylmalonyl-CoA epimerase | (R)-methylmalonyl-CoA(5-) ⇌ (S)-methylmalonyl-CoA(5-) | cytosol | 5.1.99.1 | g.3281.peg.321 | -
PYRCT: S 2 Methyl 3 oxopropanoyl CoA pyruvate carboxyltransferase | (S)-methylmalonyl-CoA(5-) + Pyruvate ⇌ Oxaloacetate + Propanoyl-CoA | cytosol | - | g.3281.peg.1748 | -
MALCOAPYRCT: Malonyl CoA pyruvate carboxytransferase | Malonyl-CoA + Pyruvate ⇌ Acetyl-CoA + Oxaloacetate | cytosol | - | g.3281.peg.1748 | -
PTA2: Phosphate acetyltransferase | phosphate + Propanoyl-CoA → CoA + Propanoyl phosphate | cytosol | 2.3.1.8 | g.3281.peg.2354 | -
PPAKr: Propionate kinase | ADP + Propanoyl phosphate ⇌ ATP + Propionate | cytosol | 2.7.2.1 | g.3281.peg.2420 | -
MMSAD5: 3-Oxopropanoate:NADP+ oxidoreductase (decarboxylating, CoA-acetylating) | CoA + 3-oxopropanoate + NADP+ ⇌ H+ + Malonyl-CoA + NADPH | cytosol | - | g.3281.peg.2052 | -
OBTFL: 2-Oxobutanoate formate lyase | 2-Oxobutanoate + CoA → Formate + Propanoyl-CoA | cytosol | 2.3.1.54 | g.3281.peg.3301 | -

Genes: g.3281.peg.1139, g.3281.peg.2201, g.3281.peg.2913, g.3281.peg.3205, g.3281.peg.171, g.3281.peg.2379, g.3281.peg.1748, g.3281.peg.3146, g.3281.peg.2771, g.3281.peg.321, g.3281.peg.1734, g.3281.peg.1811, g.3281.peg.2052, g.3281.peg.3301, g.3281.peg.2420, g.3281.peg.2354